Clusters of the STRING functional association network
Organism: Xanthomonas translucens pv. undulosa

Mixed, incl. Two component signalling adaptor domain, and CheB methylesterase: AKK66887.1, AKK66888.1, AKK66889.1, AKK66890.1, AKK66891.1, AKK66892.1, AKK66893.1
Mixed, incl. Citrate transporter, and Two-component sensor kinase N-terminal: AKK68772.1, AKK68773.1, AKK68774.1, AKK68775.1, AKK68776.1
Mixed, incl. Transcription regulator LuxR, C-terminal, and Amino acid permease: AKK66074.1, AKK66075.1, AKK66076.1, AKK66077.1, AKK66078.1
Mixed, incl. Regulation of nitrogen utilization, and Bacterial regulatory protein, Fis family: AKK66012.1, AKK66163.1, AKK66164.1, AKK66165.1, ntrC, AKK66311.1, AKK67841.1, AKK67842.1, AKK67844.1, AKK67845.1, AKK67846.1, AKK67847.1, AKK67848.1, AKK67850.1, AKK67851.1, AKK67852.1, AKK67853.1, AKK67854.1, glnD, AKK68362.1, AKK68597.1, AKK68598.1, AKK69256.1
Mixed, incl. Bacterial regulatory protein, Fis family, and Sigma-54, DNA binding domain: AKK66012.1, AKK67841.1, AKK67842.1, AKK67844.1, AKK67845.1, AKK67846.1, AKK67847.1, AKK67848.1, AKK67850.1, AKK67851.1, AKK67852.1, AKK67853.1, AKK67854.1, AKK68362.1, AKK68597.1, AKK68598.1, AKK69256.1
Mixed, incl. Bacterial transferase hexapeptide (six repeats), and Rieske [2Fe-2S] domain: AKK67847.1, AKK67848.1, AKK67850.1, AKK67851.1, AKK67852.1, AKK67853.1, AKK67854.1
Sigma-54, DNA binding domain, and Bacterial regulatory protein, Fis family: AKK67844.1, AKK67845.1, AKK67846.1, AKK68362.1, AKK68597.1, AKK68598.1
Regulation of nitrogen utilization, and Cation channel activity: AKK66163.1, AKK66164.1, AKK66165.1, ntrC, AKK66311.1, glnD
P-type ion transporter activity, and Universal stress protein family: AKK68882.1, AKK68883.1, kdpC, kdpB, kdpA, AKK68887.1
Mixed, incl. Bacterial secretion system, and Protein serine/threonine kinase activity: AKK66971.1, AKK66972.1, AKK66973.1, AKK66974.1, AKK66975.1, AKK66976.1, ssaR, AKK66978.1, AKK66979.1, AKK66980.1, AKK66982.1, AKK66983.1, AKK66984.1, AKK66985.1, AKK66987.1, AKK66988.1, apbC, AKK67356.1, AKK68628.1, AKK69335.1
rRNA base methylation, and Peptide deformylase: def, fmt, rsmB, rlmN, miaB
Mixed, incl. Bacterial secretion system, and Helicase: AKK66971.1, AKK66972.1, AKK66973.1, AKK66974.1, AKK66975.1, AKK66976.1, ssaR, AKK66978.1, AKK66979.1, AKK66980.1, AKK66982.1, AKK66983.1, AKK66984.1, AKK66985.1, AKK66988.1
Bacterial secretion system: AKK66973.1, AKK66974.1, AKK66975.1, AKK66976.1, ssaR, AKK66978.1, AKK66979.1, AKK66980.1, AKK66984.1, AKK66988.1
Mixed, incl. FliP family, and FHIPEP family: AKK66976.1, ssaR, AKK66980.1, AKK66984.1, AKK66988.1
Mixed, incl. LytTR DNA-binding domain, and Transglycosylase associated protein: AKK66330.1, AKK66331.1, AKK66506.1, AKK66507.1, nagZ, AKK68078.1, AKK68133.1, AKK68340.1, AKK68341.1, AKK68342.1, AKK68343.1, AKK69109.1, AKK69110.1, AKK69423.1
LytTR DNA-binding domain, and Dienelactone hydrolase family: AKK66506.1, AKK66507.1, AKK68078.1, AKK69109.1, AKK69110.1
Mixed, incl. Peptidoglycan turnover, and Transglycosylase associated protein: AKK66330.1, AKK66331.1, nagZ, AKK68340.1, AKK68341.1, AKK68342.1, AKK68343.1
Mixed, incl. Amino acid transmembrane transporter activity, and SEC-C motif: AKK66007.1, AKK66060.1, AKK66113.1, AKK66114.1, AKK66115.1, AKK67489.1, AKK67490.1, AKK68719.1, AKK68720.1, rarD, AKK69317.1
Amino acid transmembrane transporter activity, and EamA domain: AKK66007.1, AKK68719.1, AKK68720.1, rarD, AKK69317.1
Mostly uncharacterized, incl. Outer membrane protein beta-barrel family, and IucA / IucC family: AKK66027.1, AKK66103.1, AKK66130.1, AKK66131.1, AKK66229.1, AKK66354.1, AKK66477.1, AKK66478.1, AKK66479.1, AKK66578.1, AKK66692.1, AKK66815.1, AKK66989.1, AKK66990.1, AKK67279.1, AKK67280.1, AKK67281.1, AKK67283.1, AKK67646.1, AKK67647.1, AKK67785.1, AKK67803.1, AKK67892.1, AKK67893.1, AKK68003.1, AKK68178.1, AKK68270.1, AKK68297.1, AKK68298.1, AKK68558.1, AKK68559.1, AKK68560.1, AKK68561.1, AKK68562.1, AKK68563.1, AKK68564.1, AKK68565.1, AKK68566.1, AKK68572.1, AKK68630.1, AKK68715.1, AKK68843.1, AKK68848.1, AKK68849.1, AKK68850.1, AKK68911.1, AKK68913.1, AKK68914.1, AKK68915.1, AKK68916.1, AKK69017.1, AKK69111.1, AKK69150.1
Mostly uncharacterized, incl. Outer membrane protein beta-barrel family, and Cellulose biosynthetic process: AKK66027.1, AKK66103.1, AKK66130.1, AKK66131.1, AKK66229.1, AKK66354.1, AKK66477.1, AKK66478.1, AKK66479.1, AKK66578.1, AKK66692.1, AKK66815.1, AKK66989.1, AKK66990.1, AKK67279.1, AKK67280.1, AKK67281.1, AKK67283.1, AKK67646.1, AKK67647.1, AKK67785.1, AKK67803.1, AKK67892.1, AKK67893.1, AKK68003.1, AKK68178.1, AKK68270.1, AKK68297.1, AKK68298.1, AKK68572.1, AKK68630.1, AKK68715.1, AKK68843.1, AKK68848.1, AKK68849.1, AKK68850.1, AKK68911.1, AKK68913.1, AKK68914.1, AKK68915.1, AKK68916.1, AKK69017.1, AKK69111.1, AKK69150.1
Mostly uncharacterized, incl. Outer membrane protein beta-barrel family, and Cellulose biosynthetic process: AKK66027.1, AKK66103.1, AKK66130.1, AKK66131.1, AKK66229.1, AKK66354.1, AKK66477.1, AKK66478.1, AKK66479.1, AKK66578.1, AKK66692.1, AKK66815.1, AKK66989.1, AKK66990.1, AKK67646.1, AKK67647.1, AKK67785.1, AKK67803.1, AKK68003.1, AKK68178.1, AKK68270.1, AKK68297.1, AKK68298.1, AKK68572.1, AKK68630.1, AKK68715.1, AKK68843.1, AKK68848.1, AKK68849.1, AKK68850.1, AKK68911.1, AKK68913.1, AKK68914.1, AKK68915.1, AKK68916.1, AKK69017.1, AKK69111.1, AKK69150.1
Mostly uncharacterized, incl. Cellulose biosynthetic process, and Papain family cysteine protease: AKK66027.1, AKK66103.1, AKK66130.1, AKK66131.1, AKK66229.1, AKK66354.1, AKK66477.1, AKK66578.1, AKK66815.1, AKK67646.1, AKK67647.1, AKK67785.1, AKK67803.1, AKK68003.1, AKK68178.1, AKK68270.1, AKK68297.1, AKK68298.1, AKK68572.1, AKK68630.1, AKK68715.1, AKK68843.1, AKK68911.1, AKK68913.1, AKK68914.1, AKK68915.1, AKK68916.1, AKK69017.1, AKK69111.1, AKK69150.1
Mostly uncharacterized, incl. Papain family cysteine protease, and Glycerophosphoryl diester phosphodiesterase family: AKK66027.1, AKK66103.1, AKK66130.1, AKK66131.1, AKK66229.1, AKK66354.1, AKK66477.1, AKK66578.1, AKK66815.1, AKK67646.1, AKK67647.1, AKK67785.1, AKK67803.1, AKK68003.1, AKK68178.1, AKK68270.1, AKK68297.1, AKK68298.1, AKK68572.1, AKK68630.1, AKK68715.1, AKK69017.1, AKK69150.1
Mostly uncharacterized, incl. Glycerophosphoryl diester phosphodiesterase family, and Parallel beta-helix repeats: AKK66103.1, AKK66130.1, AKK66131.1, AKK66229.1, AKK66354.1, AKK66477.1, AKK66578.1, AKK66815.1, AKK67646.1, AKK67647.1, AKK67785.1, AKK67803.1, AKK68003.1, AKK68178.1, AKK68270.1, AKK68572.1, AKK68715.1, AKK69150.1
Mixed, incl. Glycerophosphoryl diester phosphodiesterase family, and Parallel beta-helix repeats: AKK66130.1, AKK66131.1, AKK66815.1, AKK67646.1, AKK67647.1, AKK67785.1, AKK67803.1, AKK68003.1, AKK68178.1, AKK68572.1, AKK68715.1, AKK69150.1
Mixed, incl. Parallel beta-helix repeats, and Protein serine/threonine/tyrosine kinase activity: AKK66131.1, AKK67646.1, AKK67647.1, AKK67785.1, AKK68003.1, AKK68178.1
Mixed, incl. RNA catabolic process, and Helicase associated domain (HA2)  Add an annotation: AKK66227.1, rhlB, hemW, rdgB, rph, AKK66565.1, AKK66922.1, AKK66923.1, AKK67207.1, pnp, rnd, nnrD, rne, rnr, deaD, AKK68855.1, AKK68998.1, AKK69205.1, AKK69250.1
RNA degradation, and NUDIX domain: AKK66227.1, rhlB, pnp, rnd, nnrD, rne, rnr, deaD, AKK68855.1, AKK68998.1, AKK69205.1, AKK69250.1
Cellulose biosynthetic process, and Quorum sensing: AKK68911.1, AKK68913.1, AKK68914.1, AKK68915.1, AKK68916.1
RNA helicase activity, and 3-5 exonuclease: AKK66227.1, rnd, rnr, AKK68998.1, AKK69250.1
Mixed, incl. Methyltransferase domain 25, and DNA binding HTH domain, AraC-type: AKK66989.1, AKK66990.1, AKK68848.1, AKK68849.1, AKK68850.1
IucA / IucC family, and Diaminopimelate decarboxylase activity: AKK68561.1, AKK68562.1, AKK68563.1, AKK68564.1, AKK68565.1
Mixed, incl. Thioredoxin-like domain, and Flavodoxin/nitric oxide synthase: AKK69347.1, AKK69348.1, AKK69349.1, AKK69350.1, AKK69351.1
Mixed, incl. Polysaccharide biosynthetic process, and RmlC-like cupin domain superfamily: AKK66425.1, AKK66426.1, AKK66427.1, AKK66428.1, AKK66429.1, AKK66615.1, AKK66877.1, AKK67420.1, AKK67421.1, AKK67422.1, AKK67423.1, AKK67424.1, AKK67425.1, AKK67426.1, AKK67427.1, AKK67428.1, AKK67429.1, AKK67430.1, AKK67431.1, AKK67548.1, AKK67769.1, AKK67770.1, AKK67771.1, AKK67772.1, AKK67773.1, AKK67774.1, AKK67775.1, AKK67776.1, AKK67777.1, AKK67778.1, AKK67779.1, AKK67780.1, AKK67781.1, AKK67782.1, AKK67783.1, AKK67856.1, AKK67983.1, AKK68835.1, AKK68907.1, nfrB, AKK68909.1, AKK68910.1, AKK68917.1, AKK68961.1, rfbD, rfbC, rfbA, rfbB, AKK68981.1, AKK68982.1, AKK68985.1, AKK68986.1, AKK68987.1, AKK68988.1, AKK68989.1, AKK69416.1, AKK69417.1, AKK69418.1
Mixed, incl. Polysaccharide biosynthetic process, and RmlC-like cupin domain superfamily: AKK66425.1, AKK66426.1, AKK66427.1, AKK66428.1, AKK66429.1, AKK66877.1, AKK67420.1, AKK67421.1, AKK67422.1, AKK67423.1, AKK67424.1, AKK67425.1, AKK67426.1, AKK67427.1, AKK67428.1, AKK67429.1, AKK67430.1, AKK67431.1, AKK67548.1, AKK67769.1, AKK67770.1, AKK67771.1, AKK67772.1, AKK67773.1, AKK67774.1, AKK67775.1, AKK67776.1, AKK67777.1, AKK67778.1, AKK67779.1, AKK67780.1, AKK67781.1, AKK67782.1, AKK67783.1, AKK67856.1, AKK68917.1, AKK68961.1, rfbD, rfbC, rfbA, rfbB, AKK68981.1, AKK68982.1, AKK68985.1, AKK68986.1, AKK68987.1, AKK68988.1, AKK68989.1, AKK69416.1, AKK69417.1, AKK69418.1
Mixed, incl. Polysaccharide biosynthetic process, and Glycosyl transferases group 1: AKK66425.1, AKK66426.1, AKK66427.1, AKK66428.1, AKK66429.1, AKK66877.1, AKK67420.1, AKK67421.1, AKK67422.1, AKK67423.1, AKK67424.1, AKK67425.1, AKK67426.1, AKK67427.1, AKK67428.1, AKK67429.1, AKK67430.1, AKK67431.1, AKK67548.1, AKK67856.1, AKK68917.1, AKK68961.1, rfbD, rfbC, rfbA, rfbB, AKK68981.1, AKK68982.1, AKK68985.1, AKK68986.1, AKK68987.1, AKK68988.1, AKK68989.1, AKK69416.1, AKK69417.1, AKK69418.1
Mixed, incl. Extracellular polysaccharide metabolic process, and Glycosyl transferase family 2: AKK66877.1, AKK67420.1, AKK67421.1, AKK67422.1, AKK67423.1, AKK67424.1, AKK67425.1, AKK67426.1, AKK67427.1, AKK67428.1, AKK67429.1, AKK67430.1, AKK67431.1, AKK67856.1, AKK68917.1, AKK68961.1, rfbD, rfbC, rfbA, rfbB, AKK68981.1, AKK68982.1, AKK68985.1, AKK68986.1, AKK68987.1, AKK68988.1, AKK68989.1
Mixed, incl. dTDP-rhamnose metabolic process, and Glycosyl transferase family 2: AKK66877.1, AKK67420.1, AKK67421.1, AKK67422.1, AKK67856.1, AKK68917.1, AKK68961.1, rfbD, rfbC, rfbA, rfbB, AKK68985.1, AKK68986.1, AKK68987.1, AKK68988.1, AKK68989.1
Mixed, incl. Glycosyltransferase like family 2, and Extracellular polysaccharide metabolic process: AKK66877.1, AKK67420.1, AKK67421.1, AKK67422.1, AKK67856.1, AKK68961.1, AKK68985.1, AKK68986.1, AKK68987.1, AKK68988.1, AKK68989.1
